Virion - Herpesvirus - Cynoglossus semilaevis (tongue sole)
KEGG pathway csem03266
Organism: Cynoglossus semilaevis (tongue sole) (Eukaryotes > Animals > Fishes > other Teleostei)
Genes are placed on KEGG's reference pathway by orthology. The organism may not use every step.
Class: Genetic Information Processing > Information processing in viruses

## Genes
ide (103387481): insulin-degrading enzyme isoform X1 [K01408; EC 3.4.24.56]
103384730: tumor necrosis factor receptor superfamily member 5-like isoform X1 [K05152]
103384738: tumor necrosis factor receptor superfamily member 14-like [K05152]
103388810: tumor necrosis factor receptor superfamily member 14-like [K05152]
103391504: tumor necrosis factor receptor superfamily member 14-like [K05152]
103395179: tumor necrosis factor receptor superfamily member 14-like isoform X1 [K05152]
nectin1b (103377968): poliovirus receptor-related protein 1 [K06081]
nectin1a (103395157): poliovirus receptor-related protein 1 [K06081]
itga5 (103385260): integrin alpha-5-like isoform X1 [K06484]
103386290: integrin alpha-5-like [K06484]
itgb3b (103381463): integrin beta-3 [K06493]
itgb3a (103393124): LOW QUALITY PROTEIN: integrin beta-3-like [K06493]
si:ch73-22o12.1 (103387988): poliovirus receptor homolog [K06531]
igf2r (103381259): cation-independent mannose-6-phosphate receptor [K06564]
